Nitrogen metabolism - Cytobacillus pseudoceanisediminis
KEGG pathway cpss00910
Organism: Cytobacillus pseudoceanisediminis (Prokaryotes > Bacteria > Bacilli > Cytobacillus)
Projected from a reference pathway through KEGG orthologs, so not all of it need apply to this organism.
Only part of this genome's gene assignments is listed here.
Class: Metabolism > Energy metabolism

[Reactions]
- Ammonia => L-Glutamine. ATP + L-Glutamate + Ammonia <=> ADP + Orthophosphate + L-Glutamine (R00253, EC 6.3.1.2). Catalysed by glutamine synthetase: glnA (M5V91_11000).
